AGORA2 Mobilicoccus massiliensis DSM 29065: Phenylalanine metabolism
Organism: Mobilicoccus massiliensis DSM 29065
12 reactions and 16 genes.
Reactions are grouped by the subsystem they have in other AGORA2 strains.

1. 3-deoxy-D-arabino-heptulosonate 7-phosphate synthetase, EC 4.1.2.15
   D-Erythrose 4-phosphate + H2O + Phosphoenolpyruvate → 2-Dehydro-3-deoxy-D-arabino-heptonate 7-phosphate + phosphate  (cytoplasm)
   Genes: BN1197_RS13755

2. 3-dehydroquinate synthase, EC 4.2.3.4
   2-Dehydro-3-deoxy-D-arabino-heptonate 7-phosphate → 3-Dehydroquinate + phosphate  (cytoplasm)
   Genes: BN1197_RS13130

3. 3-dehydroquinate dehydratase, irreversible, EC 4.2.1.10
   3-Dehydroquinate → 3-Dehydroshikimate + H2O  (cytoplasm)
   Genes: BN1197_RS12445

4. shikimate dehydrogenase, EC 1.1.1.25
   3-Dehydroshikimate + H+ + NADPH ⇌ NADP+ + Shikimate  (cytoplasm)
   Genes: BN1197_RS13115

5. shikimate kinase, EC 2.7.1.71
   ATP + Shikimate → ADP + H+ + Shikimate 5-phosphate  (cytoplasm)
   Genes: BN1197_RS13125

6. 3-phosphoshikimate 1-carboxyvinyltransferase, EC 2.5.1.19
   Phosphoenolpyruvate + Shikimate 5-phosphate ⇌ 5-O-(1-Carboxyvinyl)-3-phosphoshikimate + phosphate  (cytoplasm)

7. chorismate synthase, EC 4.2.3.5
   5-O-(1-Carboxyvinyl)-3-phosphoshikimate → chorismate + phosphate  (cytoplasm)
   Genes: BN1197_RS13120

8. chorismate mutase, EC 5.4.99.5
   chorismate → Prephenate  (cytoplasm)
   Genes: BN1197_RS06020

9. prephenate dehydratase, EC 4.2.1.51
   H+ + Prephenate → CO2 + H2O + keto-phenylpyruvate  (cytoplasm)
   Genes: BN1197_RS06020

10. Phenylalanine Transaminase, EC 2.6.1.1, 2.6.1.42, 2.6.1.5, 2.6.1.57, 2.6.1.58, 2.6.1.9
   2-Oxoglutarate + L-phenylalanine ⇌ L-glutamate + keto-phenylpyruvate  (cytoplasm)
   Genes: (BN1197_RS09655 and BN1197_RS10260) or BN1197_RS08900 or BN1197_RS03675 or BN1197_RS07740

11. Phenylpyruvate:Oxygen Oxidoreductase (Hydroxylating, Decarboxylating), EC 1.13.11.27
   O2 + keto-phenylpyruvate → 2-Hydroxyphenylacetate + CO2  (cytoplasm)
   Genes: BN1197_RS16060 or BN1197_RS00745 or BN1197_RS03240

12. Phenylacetate Coenzyme A Ligase, EC 6.2.1.30
   ATP + CoA + phenylacetate → AMP + phenylacetyl-CoA(4-) + Diphosphate  (cytoplasm)
   Genes: BN1197_RS16440

Genes: BN1197_RS06020, BN1197_RS13120, BN1197_RS13755, BN1197_RS13130, BN1197_RS12445, BN1197_RS16440, BN1197_RS09655, BN1197_RS10260, BN1197_RS08900, BN1197_RS03675, BN1197_RS07740, BN1197_RS16060, BN1197_RS00745, BN1197_RS03240, BN1197_RS13115, BN1197_RS13125